Organism: Desulforamulus aeronauticus DSM 10349. Proteins placed by automatic annotation (unreviewed entries).

Member: acyl phosphate:glycerol-3-phosphate acyltransferase (EC 2.3.1.275). Genes: plsY (SAMN02745123_02004, A0A1M6SSX5)
  an acyl phosphate + sn-glycerol 3-phosphate = a 1-acyl-sn-glycero-3-phosphate + phosphate [RHEA:34075]
Member: phosphate acyltransferase (EC 2.3.1.274). Genes: plsX (SAMN02745123_03453, A0A1M6W297)
  a fatty acyl-[ACP] + phosphate = an acyl phosphate + holo-[ACP] [RHEA:42292]

Pathway: phospholipid metabolism (lipid metabolism) in Desulforamulus aeronauticus DSM 10349.
